Organism: Pelolinea submarina MO-CFX1, genome GCF_003966975.1 (Chloroflexota); 2 of 3 orthologous groups of one pathway present.

- ThrB, Homoserine kinase (COG0083; EC 2.7.1.39): Pelsub_RS08180 (WP_116224215.1, 301 aa)
- ThrC, Threonine synthase (COG0498; EC 4.2.3.1): Pelsub_RS08185 (WP_116224214.1, 351 aa), Pelsub_RS11295 (WP_116223635.1, 412 aa), Pelsub_RS14610 (WP_116226023.1, 370 aa)
Not found in this genome: SrkA (COG2334)

Pathway or system: Threonine biosynthesis.
